Lipoprotein biosynthesis (signal peptide cleavage) in Streptomyces carminius

Class: Protein modification. Proteins placed by automatic annotation (unreviewed entries).

Other members. Genes: lspA (CUT44_07400, A0A2M8M2U2)
